Pathway: Tryptophan metabolism - Intestinibacillus sp. NTUH-41-i26
KEGG pathway int00380
Organism: Intestinibacillus sp. NTUH-41-i26 (Prokaryotes > Bacteria > Clostridia > Intestinibacillus)
Projected from a reference pathway through KEGG orthologs, so not all of it need apply to this organism.
Class: Metabolism > Amino acid metabolism

## Reactions
L-Tryptophan => Indole. L-Tryptophan + H2O <=> Indole + Pyruvate + Ammonia (R00673, EC 4.1.99.1). Catalysed by tryptophanase: RX717_07130, RX717_14280.
Acetoacetyl-CoA => Acetyl-CoA. 2 Acetyl-CoA <=> CoA + Acetoacetyl-CoA (R00238, EC 2.3.1.9). Catalysed by acetyl-CoA C-acetyltransferase: RX717_03920.
